# Chromatin organisation > nucleosome remodeling > other chromatin remodeling activities > SSO1653-like group

Organism: Pisum sativum
Source: MapMan bin assignment (PLAZA 5.0)

Chromatin organisation > nucleosome remodeling > other chromatin remodeling activities > SSO1653-like group > chromatin remodeling factor (SHPRH) (2):
Psat2g061800, Psat5g217720

Chromatin organisation > nucleosome remodeling > other chromatin remodeling activities > SSO1653-like group > chromatin remodeling factor (Mot1) (1):
- Psat7g148080

Chromatin organisation > nucleosome remodeling > other chromatin remodeling activities > SSO1653-like group > chromatin remodeling factor (ERCC6) (3):
- Psat7g169040
- Psat6g061320
- Psat7g045440

Identifier: 12.4.8.2
Parent bin: Chromatin organisation > nucleosome remodeling > other chromatin remodeling activities
Child terms with annotated genes: Chromatin organisation > nucleosome remodeling > other chromatin remodeling activities > SSO1653-like group > chromatin remodeling factor (SHPRH) (2); Chromatin organisation > nucleosome remodeling > other chromatin remodeling activities > SSO1653-like group > chromatin remodeling factor (Mot1) (1); Chromatin organisation > nucleosome remodeling > other chromatin remodeling activities > SSO1653-like group > chromatin remodeling factor (ERCC6) (3)
